Organism: Prochlorococcus marinus str. MIT 9301. Proteins placed by automatic annotation (unreviewed entries).

Sub-pathway: 7,8-dihydroneopterin triphosphate from GTP
Step 1 of 1: GTP cyclohydrolase I (EC 3.5.4.16). Genes: folE (P9301_05621, A3PBR0)
  GTP + H2O = 7,8-dihydroneopterin 3'-triphosphate + formate + H(+) [RHEA:17473]

Pathway: 7,8-dihydroneopterin triphosphate biosynthesis (cofactor biosynthesis) in Prochlorococcus marinus str. MIT 9301.
